Pathway: Methane metabolism - Pelosinus fermentans
KEGG pathway pft00680
Organism: Pelosinus fermentans (Prokaryotes > Bacteria > other Bacillota > Pelosinus)
Projected from a reference pathway through KEGG orthologs, so not all of it need apply to this organism.
Class: Metabolism > Energy metabolism

[Formaldehyde assimilation, ribulose monophosphate pathway (module M00345, complete in this genome)]
1. D-Ribulose 5-phosphate + Formaldehyde <=> D-arabino-Hex-3-ulose 6-phosphate (R05338, EC 4.1.2.43). Catalysed by 3-hexulose-6-phosphate synthase: JBW_00828.
2. D-arabino-Hex-3-ulose 6-phosphate <=> D-Fructose 6-phosphate (R05339, EC 5.3.1.27). Catalysed by 6-phospho-3-hexuloisomerase: JBW_00829.
3. D-Fructose 6-phosphate => D-Fructose 1,6-bisphosphate. ATP + D-Fructose 6-phosphate <=> ADP + D-Fructose 1,6-bisphosphate (R00756, EC 2.7.1.11). Catalysed by 6-phosphofructokinase 1: JBW_03140, JBW_02610, JBW_03328, JBW_03341; ATP-dependent phosphofructokinase / diphosphate-dependent phosphofructokinase: JBW_04070, JBW_03250, JBW_03901, JBW_03474.
4. D-Fructose 1,6-bisphosphate <=> D-Glyceraldehyde 3-phosphate. D-Fructose 1,6-bisphosphate <=> Glycerone phosphate + D-Glyceraldehyde 3-phosphate (R01068, EC 4.1.2.13). Catalysed by fructose-bisphosphate aldolase, class II: JBW_04347, JBW_04348, JBW_01413, JBW_02867, JBW_03136, JBW_00099, JBW_02515.

[Serine biosynthesis, glycerate-3P => serine (module M00020, partly present)]
1. 3-Phospho-D-glycerate => 3-Phosphonooxypyruvate. 3-Phospho-D-glycerate + NAD+ <=> 3-Phosphonooxypyruvate + NADH + H+ (R01513, EC 1.1.1.95). Catalysed by D-3-phosphoglycerate dehydrogenase / 2-oxoglutarate reductase: JBW_00439, JBW_00545, JBW_03320, JBW_04299, JBW_00098.
2. 3-Phosphonooxypyruvate => O-Phospho-L-serine. O-Phospho-L-serine + 2-Oxoglutarate <=> 3-Phosphonooxypyruvate + L-Glutamate (R04173, EC 2.6.1.52). Catalysed by phosphoserine aminotransferase: JBW_00441.
3. O-Phospho-L-serine => L-Serine. Reaction R00582. No gene is listed for this step.

[Further reactions]
* Glycine => L-Serine. 5,10-Methylenetetrahydrofolate + Glycine + H2O <=> Tetrahydrofolate + L-Serine (R00945, EC 2.1.2.1). Catalysed by glycine hydroxymethyltransferase: JBW_00540, JBW_03282.
* Hydroxypyruvate => D-Glycerate. D-Glycerate + NAD+ <=> Hydroxypyruvate + NADH + H+ (R01388, EC 1.1.1.29). Catalysed by glycerate dehydrogenase: JBW_01439.
* 2-Phospho-D-glycerate <=> Phosphoenolpyruvate. 2-Phospho-D-glycerate <=> Phosphoenolpyruvate + H2O (R00658, EC 4.2.1.11). Catalysed by enolase 1/2/3: JBW_00878.
* Oxaloacetate => (S)-Malate. (S)-Malate + NAD+ <=> Oxaloacetate + NADH + H+ (R00342, EC 1.1.1.37). Catalysed by malate dehydrogenase: JBW_00783.
* Acetate <=> Acetyl phosphate. ATP + Acetate <=> ADP + Acetyl phosphate (R00315, EC 2.7.2.1). Catalysed by acetate kinase: JBW_02110.
* Acetyl phosphate <=> Acetyl-CoA. Acetyl-CoA + Orthophosphate <=> CoA + Acetyl phosphate (R00230, EC 2.3.1.8). Catalysed by phosphate acetyltransferase: JBW_00846.
* (2R)-O-Phospho-3-sulfolactate => (2R)-3-Sulfolactate. (2R)-O-Phospho-3-sulfolactate + H2O <=> (2R)-3-Sulfolactate + Orthophosphate (R05789, EC 3.1.3.71). Catalysed by 2-phosphosulfolactate phosphatase: JBW_03234.
* (2R)-3-Sulfolactate => 3-Sulfopyruvate. (2R)-3-Sulfolactate + NAD+ <=> 3-Sulfopyruvate + NADH + H+ (R07136, EC 1.1.1.37). Catalysed by malate dehydrogenase: JBW_00783.
* D-Fructose 1,6-bisphosphate => D-Fructose 6-phosphate. D-Fructose 1,6-bisphosphate + H2O <=> D-Fructose 6-phosphate + Orthophosphate (R00762, EC 3.1.3.11). Catalysed by fructose-1,6-bisphosphatase II: JBW_04097.
* CO2 <=> CO. CO + H2O + 2 Oxidized ferredoxin <=> CO2 + 2 Reduced ferredoxin + 2 H+ (R07157, EC 1.2.7.4). Catalysed by anaerobic carbon-monoxide dehydrogenase catalytic subunit: JBW_00105, JBW_04289.
* L-Serine => 5,10-Methylenetetrahydromethanopterin. L-Serine + 5,6,7,8-Tetrahydromethanopterin <=> 5,10-Methylenetetrahydromethanopterin + Glycine + H2O (R09099, EC 2.1.2.1). Catalysed by glycine hydroxymethyltransferase: JBW_00540, JBW_03282.
* 2-Phospho-D-glycerate <=> 3-Phospho-D-glycerate (R01518, EC 5.4.2.12). Catalysed by 2,3-bisphosphoglycerate-independent phosphoglycerate mutase: JBW_00877.
* CO2 => Formate. CO2 + Hydrogen <=> Formate (R12754, EC 1.17.98.5). Catalysed by formate dehydrogenase (hydrogenase) / hydrogen-dependent carbon dioxide reductase: JBW_03697; iron hydrogenase HydA2: JBW_03699; FeS-containing electron transfer protein: JBW_03700.
* Coenzyme F420 => Reduced coenzyme F420. Coenzyme F420 + Hydrogen <=> Reduced coenzyme F420 (R03025, EC 1.12.98.1). Catalysed by coenzyme F420 hydrogenase subunit beta: JBW_00662, JBW_00687.
* Methylamine => N-Methyl-L-glutamate. Methylamine + L-Glutamate <=> Ammonia + N-Methyl-L-glutamate (R01586, EC 2.1.1.21). Catalysed by methylamine---glutamate N-methyltransferase subunit C: JBW_02807, JBW_04538.

[Modules complete in this genome]
* Formaldehyde assimilation, ribulose monophosphate pathway (M00345)
